UDP-N-acetyl-alpha-D-glucosamine biosynthesis in Halomonas alimentaria

Class: Nucleotide-sugar biosynthesis. Proteins placed by automatic annotation (unreviewed entries).

Sub-pathway: UDP-N-acetyl-alpha-D-glucosamine from N-acetyl-alpha-D-glucosamine 1-phosphate
Step 1 of 1: UDP-N-acetylglucosamine diphosphorylase (EC 2.7.7.23); glucosamine-1-phosphate N-acetyltransferase (EC 2.3.1.157). Genes: glmU (GRB96_09430, A0A7X5AQN1)
  N-acetyl-alpha-D-glucosamine 1-phosphate + UTP + H(+) = UDP-N-acetyl-alpha-D-glucosamine + diphosphate [RHEA:13509]
  alpha-D-glucosamine 1-phosphate + acetyl-CoA = N-acetyl-alpha-D-glucosamine 1-phosphate + CoA + H(+) [RHEA:13725]
